Organism: Enterococcus faecalis V583, genome GCF_000007785.1 (Bacilli); 4 of 5 orthologous groups of one pathway present.

- DeoD, Purine-nucleoside phosphorylase (COG0813; EC 2.4.2.1): EF_RS00850 (WP_002359338.1, 235 aa)
  (1) a purine D-ribonucleoside + phosphate = a purine nucleobase + alpha-D-ribose 1-phosphate. (2) a purine 2'-deoxy-D-ribonucleoside + phosphate = a purine nucleobase + 2-deoxy-alpha-D-ribose 1-phosphate
- XapA, Purine nucleoside phosphorylase (COG0005; EC 2.4.2.1): EF_RS00845 (WP_002356180.1, 272 aa)
  (1) a purine D-ribonucleoside + phosphate = a purine nucleobase + alpha-D-ribose 1-phosphate. (2) a purine 2'-deoxy-D-ribonucleoside + phosphate = a purine nucleobase + 2-deoxy-alpha-D-ribose 1-phosphate
- Apt, Adenine/guanine phosphoribosyltransferases (COG0503; EC 2.4.2.7): EF_RS00270 (WP_002381336.1, 273 aa), EF_RS08115 (WP_002357441.1, 170 aa), EF_RS11265 (WP_002356804.1, 193 aa)
  AMP + diphosphate = 5-phospho-alpha-D-ribose 1-diphosphate + adenine
- HptA, Hypoxanthine-guanine phosphoribosyltransferase (COG0634; EC 2.4.2.8): EF_RS01200 (WP_002356260.1, 181 aa)
  IMP + diphosphate = hypoxanthine + 5-phospho-alpha-D-ribose 1-diphosphate
Not found in this genome: Hpt1 (COG2236)

Pathway or system: Purine salvage.
